Organism: Physcomitrium patens
Source: MapMan bin assignment (PLAZA 5.0)

Genes assigned to this bin (2):
- Pp3c2_28090
- Pp3c2_28110

MapMan bin: RNA processing > RNA surveillance > exosome complex > associated co-factor activities > SUPERKILLER (SKI) regulation complex > component SKI8/VIP3
Identifier: 16.4.1.2.6.3
Parent bin: RNA processing > RNA surveillance > exosome complex > associated co-factor activities > SUPERKILLER (SKI) regulation complex
